L-serine biosynthesis in Agrococcus pavilionensis RW1

Class: Amino-acid biosynthesis. Proteins placed by automatic annotation (unreviewed entries).

Sub-pathway: L-serine from 3-phospho-D-glycerate
Step 1 of 3: phosphoglycerate dehydrogenase (EC 1.1.1.95); 2-oxoglutarate reductase (EC 1.1.1.399). Genes: L332_11250 (U1MSV3)
  (2R)-3-phosphoglycerate + NAD(+) = 3-phosphooxypyruvate + NADH + H(+) [RHEA:12641]
  (R)-2-hydroxyglutarate + NAD(+) = 2-oxoglutarate + NADH + H(+) [RHEA:49612]
Step 2 of 3: phosphoserine transaminase (EC 2.6.1.52). Genes: L332_06120 (U1LNR6)
  O-phospho-L-serine + 2-oxoglutarate = 3-phosphooxypyruvate + L-glutamate [RHEA:14329]
  4-(phosphooxy)-L-threonine + 2-oxoglutarate = (R)-3-hydroxy-2-oxo-4-phosphooxybutanoate + L-glutamate [RHEA:16573]
Step 3 of 3: phosphoserine phosphatase (EC 3.1.3.3). Genes: L332_13655 (U1MY45)
  O-phospho-D-serine + H2O = D-serine + phosphate [RHEA:24873]
  O-phospho-L-serine + H2O = L-serine + phosphate [RHEA:21208]
